Organism: Caballeronia ptereochthonis. Proteins placed by automatic annotation (unreviewed entries).

Sub-pathway: L-glutamate from L-proline
Step 2 of 2: L-glutamate gamma-semialdehyde dehydrogenase (EC 1.2.1.88); proline dehydrogenase (EC 1.5.5.2). Genes: AWB83_05264 (A0A158DBG7)
  L-glutamate 5-semialdehyde + NAD(+) + H2O = L-glutamate + NADH + 2 H(+) [RHEA:30235]
  L-proline + a quinone = (S)-1-pyrroline-5-carboxylate + a quinol + H(+) [RHEA:23784]

Pathway: L-proline degradation into L-glutamate (amino-acid degradation) in Caballeronia ptereochthonis.
